homogalacturonan biosynthesis

Organism: Zea mays Oh43
Source: MaizeGDB_E2P2_Oh43 E2P2 pathway table (computationally predicted pathway/genome database)

Reactions in order:
1. a homogalacturonan + UDP-α-D-galacturonate => a homogalacturonan + UDP (EC 2.4.1.43; 2.4.1.43-RXN)
   enzyme: polygalacturonate 4-alpha-galacturonosyltransferase, encoded by Zm00039ab008710, Zm00039ab014550, Zm00039ab016170, Zm00039ab018030, Zm00039ab020380, Zm00039ab030350, Zm00039ab052290, Zm00039ab053790, Zm00039ab069680, Zm00039ab075950, Zm00039ab101880, Zm00039ab104070, Zm00039ab107020, Zm00039ab112260, Zm00039ab113100, Zm00039ab115460, Zm00039ab115610, Zm00039ab121510, Zm00039ab137770, Zm00039ab146210, Zm00039ab155990, Zm00039ab172870, Zm00039ab198660, Zm00039ab198940, Zm00039ab211820, Zm00039ab222010, Zm00039ab233200, Zm00039ab244170, Zm00039ab246760, Zm00039ab259320, Zm00039ab282710, Zm00039ab323060, Zm00039ab326220, Zm00039ab336160, Zm00039ab337550, Zm00039ab337590, Zm00039ab379680, Zm00039ab380230, Zm00039ab400860, Zm00039ab403080, Zm00039ab404450, Zm00039ab408420, Zm00039ab413980, Zm00039ab436580, Zm00039ab440760, Zm00039ab441220
2. S-adenosyl-L-methionine + a homogalacturonan => methyl-esterified homogalacturonan + S-adenosyl-L-homocysteine + H+ (EC 2.1.1; RXN-2081)
   no enzyme is linked to this step in the database

Genes (46): Zm00039ab008710, Zm00039ab014550, Zm00039ab016170, Zm00039ab018030, Zm00039ab020380, Zm00039ab030350, Zm00039ab052290, Zm00039ab053790, Zm00039ab069680, Zm00039ab075950, Zm00039ab101880, Zm00039ab104070, Zm00039ab107020, Zm00039ab112260, Zm00039ab113100, Zm00039ab115460, Zm00039ab115610, Zm00039ab121510, Zm00039ab137770, Zm00039ab146210, Zm00039ab155990, Zm00039ab172870, Zm00039ab198660, Zm00039ab198940, Zm00039ab211820, Zm00039ab222010, Zm00039ab233200, Zm00039ab244170, Zm00039ab246760, Zm00039ab259320, Zm00039ab282710, Zm00039ab323060, Zm00039ab326220, Zm00039ab336160, Zm00039ab337550, Zm00039ab337590, Zm00039ab379680, Zm00039ab380230, Zm00039ab400860, Zm00039ab403080, Zm00039ab404450, Zm00039ab408420, Zm00039ab413980, Zm00039ab436580, Zm00039ab440760, Zm00039ab441220

Identifier: PWY-1061
Synonyms: pectin biosynthesis
Pathway class: Primary Cell Wall; Polysaccharide Biosynthesis
Linked pathways: UDP-α-D-galacturonate -> UDP-α-D-galacturonate biosynthesis II (from D-galacturonate) -> UDP-α-D-galacturonate biosynthesis I (from UDP-D-glucuronate)
Evidence in the reference record: experimental
References: PMID 11554482, 11553763, 10482684, 10805450, 15563616

Summary (from the reference record of this pathway):
Homogalacturonan (HGA) is a linear chain of 1,4-linked a-D-galacturonic acid residues in which some of the carboxyl groups are methyl esterified. HGA accounts for up to 60% of the pectin found in primary cell walls of all plants. To synthesize HGA, UDP-galacturonate is formed from UDP-glucuronate in the cytosol. UDP- galacturonate is then transported into the Golgi by a proposed UDP- galacturonate:UMP antiporter. The galacturonate residue is transferred onto a growing HGA chain. Some of the newly added galacturonate residues are methyl esterifed at the C-6 carboxyl group. Vesicles containing the newly synthesized HGA are targeted to and fuse with the plasmamembrane thereby releasing the HGA into the exocellular space for subsequent incorporation into the wall.
